A KEGG organism pathway
Organism: Nannochloropsis gaditana (Eukaryotes > Protists > Stramenopiles > Eustigmatophytes)
Projected from a reference pathway through KEGG orthologs, so not all of it need apply to this organism.

[Reactions]
* 4-Hydroxybenzoate + all-trans-Polyprenyl diphosphate => 4-Hydroxy-3-polyprenylbenzoate. all-trans-Polyprenyl diphosphate + 4-Hydroxybenzoate <=> 4-Hydroxy-3-polyprenylbenzoate + Diphosphate (R05000, EC 2.5.1.39). Catalysed by 4-hydroxybenzoate polyprenyltransferase: COQ2 (NGA_2086300).
* 3-(4-Hydroxyphenyl)pyruvate => Homogentisate. 3-(4-Hydroxyphenyl)pyruvate + Oxygen <=> Homogentisate + CO2 (R02521, EC 1.13.11.27). Catalysed by 4-hydroxyphenylpyruvate dioxygenase: HPD (NGA_0047602).

The pathway described above: Ubiquinone and other terpenoid-quinone biosynthesis - Nannochloropsis gaditana
KEGG pathway ngd00130
Class: Metabolism > Metabolism of cofactors and vitamins
